A KEGG organism pathway
Organism: Paenibacillus cellulosilyticus (Prokaryotes > Bacteria > Bacilli > Paenibacillus)
Derived from the reference map by orthology, which does not show that the pathway is active here.

Genes
  recJ (HUB94_19280): single-stranded-DNA-specific exonuclease RecJ [K07462; EC 3.1.-.-]
  ssb (HUB94_29395): single-stranded DNA-binding protein [K03111]
  recF (HUB94_29510): DNA replication/repair protein RecF [K03629]
  recO (HUB94_01630): DNA repair protein RecO [K03584]
  recR (HUB94_03535): recombination protein RecR [K06187]
  recA (HUB94_18395): recombinase RecA [K03553]
  polA (HUB94_09975): DNA polymerase I [K02335; EC 2.7.7.7]
  ruvA (HUB94_19350): Holliday junction branch migration protein RuvA [K03550]
  ruvB (HUB94_19345): Holliday junction branch migration DNA helicase RuvB [K03551; EC 5.6.2.4]
  ruvC (HUB94_19355): crossover junction endodeoxyribonuclease RuvC [K01159; EC 3.1.21.10]
  recG (HUB94_00540): ATP-dependent DNA helicase RecG [K03655; EC 5.6.2.4]
  HUB94_19860: DNA polymerase III subunit alpha [K02337; EC 2.7.7.7]
  HUB94_18560: PolC-type DNA polymerase III [K03763; EC 2.7.7.7]
  dnaN (HUB94_29500): DNA polymerase III subunit beta [K02338; EC 2.7.7.7]
  dnaN (HUB94_10830): DNA polymerase III subunit beta [K02338; EC 2.7.7.7]
  dnaX (HUB94_03525): DNA polymerase III subunit gamma/tau [K02343; EC 2.7.7.7]
  holA (HUB94_01905): DNA polymerase III subunit delta [K02340; EC 2.7.7.7]
  holB (HUB94_29595): DNA polymerase III subunit delta' [K02341; EC 2.7.7.7]
  HUB94_00300: TerD family protein [K02342; EC 2.7.7.7]
  HUB94_11430: 3'-5' exonuclease [K02342; EC 2.7.7.7]
  priA (HUB94_00615): primosomal protein N' [K04066; EC 5.6.2.4]

This pathway is Homologous recombination - Paenibacillus cellulosilyticus.
KEGG pathway pcel03440
Class: Genetic Information Processing > Replication and repair
